Organism: Leptosomus discolor. Proteins placed by automatic annotation (unreviewed entries).

Sub-pathway: XMP from IMP
Step 1 of 1: IMP dehydrogenase (EC 1.1.1.205). Genes: N330_08459 (A0A091QLN7)
  IMP + NAD(+) + H2O = XMP + NADH + H(+) [RHEA:11708]

Pathway: XMP biosynthesis via de novo pathway (purine metabolism) in Leptosomus discolor.
